Organism: Mus musculus (translated from human by orthology)
Evidence: text mining, prediction, high-throughput screens or automatic expansion of pathway diagrams; not curated as such by hand

Text-mined or predicted regulation:
- Mtor (Serine/threonine-protein kinase mTOR) acts on [this gene product] [REACH; PMID 28199842, 30250843]
- Ahr induces transcription of [this gene product] [ExTRI; PMID 18072750]
- Esr2 (Estrogen receptor beta) induces transcription of [this gene product] [ExTRI; PMID 23487784]
- Uncx (Homeobox protein unc-4 homolog) induces transcription of [this gene product] [ExTRI; PMID 20427288]
- Transcription factors without a cited paper, each regulates transcription of [this gene product]: Cebpa, Ctcf, E2f1, Fos, Foxa1, Gata2, Hnf4a, Prdm14, Sox2, Stat1, Tfap2c, Znf263 [PAZAR, DoRothEA confidence D]; Foxa2 [ENCODE-proximal]; Kmt2a, Snapc4 [ReMap, DoRothEA confidence D]

Target: Egln1
Identifier: Q91YE3
Protein name: Egl nine homolog 1